Redox homeostasis > thiol-based redox regulation
Spirodela polyrhiza, MapMan bin assignment (PLAZA 5.0)

Identifier: 10.4
Parent bin: Redox homeostasis
Child terms with annotated genes: Redox homeostasis > thiol-based redox regulation > thioredoxin reductase activities (6); Redox homeostasis > thiol-based redox regulation > peroxiredoxin activities (8); Redox homeostasis > thiol-based redox regulation > thioredoxin activities (18); Redox homeostasis > thiol-based redox regulation > methionine sulfoxide reductase activities (4)

Redox homeostasis > thiol-based redox regulation > thioredoxin reductase activities (6):
- Spipo5G0025800
- Spipo10G0017100
- Spipo1G0040100
- Spipo12G0040300
- Spipo22G0002100
- Spipo10G0045300

Redox homeostasis > thiol-based redox regulation > peroxiredoxin activities (8):
- Spipo3G0073200
- Spipo6G0040100
- Spipo20G0009000
- Spipo14G0017900
- Spipo27G0014500
- Spipo3G0073100
- Spipo0G0010100
- Spipo9G0036000

Redox homeostasis > thiol-based redox regulation > thioredoxin activities (18):
- Spipo0G0031100
- Spipo14G0011200
- Spipo1G0025800
- Spipo1G0044300
- Spipo1G0071400
- Spipo20G0036800
- Spipo22G0023800
- Spipo3G0007400
- Spipo3G0013400
- Spipo4G0005800
- Spipo4G0024800
- Spipo4G0111800
- Spipo5G0045500
- Spipo7G0056900
- Spipo8G0070400
- Spipo9G0002200
- Spipo9G0009500
- Spipo9G0067000

Redox homeostasis > thiol-based redox regulation > methionine sulfoxide reductase activities (4):
Spipo6G0004500, Spipo3G0048000, Spipo4G0036600, Spipo19G0027000
